Styrene degradation - Oenococcus sp. UCMA 16435
KEGG pathway oen00643
Organism: Oenococcus sp. UCMA 16435 (Prokaryotes > Bacteria > Bacilli > Oenococcus)
Genes are placed on KEGG's reference pathway by orthology. The organism may not use every step.
Class: Metabolism > Xenobiotics biodegradation and metabolism

[Reactions]
Lactoyl-CoA => (S)-Lactate. Lactoyl-CoA + Acetate <=> (S)-Lactate + Acetyl-CoA (R05508, EC 2.8.3.1). Catalysed by propionate CoA-transferase: DSM07_08230.
Acrylamide => Acrylic acid. Acrylic acid + Ammonia <=> Acrylamide + H2O (R05551, EC 3.5.1.4). Catalysed by amidase: DSM07_03265, DSM07_03530.
2-Phenylacetamide => Phenylacetic acid. 2-Phenylacetamide + H2O <=> Phenylacetic acid + Ammonia (R02540, EC 3.5.1.4). Catalysed by amidase: DSM07_03265, DSM07_03530.
